(R)-mevalonate degradation in Enterococcus florum

Class: Metabolic intermediate metabolism. Proteins placed by automatic annotation (unreviewed entries).

Sub-pathway: (S)-3-hydroxy-3-methylglutaryl-CoA from (R)-mevalonate
Step 1 of 1: hydroxymethylglutaryl-CoA reductase (EC 1.1.1.88). Genes: NRIC_38310 (A0A4P5PCR8)
  (R)-mevalonate + 2 NAD(+) + CoA = (3S)-3-hydroxy-3-methylglutaryl-CoA + 2 NADH + 2 H(+) [RHEA:14833]
